# Chromatin organisation > DNA methylation > RNA-directed DNA methylation (RdDM) pathway > downstream SUVH-DNAJ methylation reader complex > chaperone component DNAJ1/2

Organism: Cucumis sativus
Source: MapMan bin assignment (MapMan store resource 536)

Genes assigned to this bin (2):
- csav3_3g047970
- csav3_7g006920

Identifier: 12.5.1.16.2
Parent bin: Chromatin organisation > DNA methylation > RNA-directed DNA methylation (RdDM) pathway > downstream SUVH-DNAJ methylation reader complex
